Pathway: Chloroalkane and chloroalkene degradation - Baekduia soli
KEGG pathway bsol00625
Organism: Baekduia soli (Prokaryotes > Bacteria > Actinomycetota > Baekduia)
Genes are placed on KEGG's reference pathway by orthology. The organism may not use every step.
Class: Metabolism > Xenobiotics biodegradation and metabolism

Reactions:
* 1,2-Dichloroethane => 2-Chloroethanol. 1,2-Dichloroethane + H2O <=> 2-Chloroethanol + Hydrochloric acid (R05284, EC 3.8.1.5). Catalysed by haloalkane dehalogenase: FSW04_04390.
* Chloroacetaldehyde => Chloroacetic acid. Chloroacetaldehyde + NAD+ + H2O <=> Chloroacetic acid + NADH + H+ (R05286, EC 1.2.1.3). Catalysed by aldehyde dehydrogenase (NAD+): FSW04_20445, FSW04_07100.
* Chloroacetic acid => Glycolate. Chloroacetic acid + H2O <=> Glycolate + Hydrochloric acid (R05287, EC 3.8.1.2, 3.8.1.3). Catalysed by 2-haloacid dehalogenase: FSW04_14550, FSW04_01095; haloacetate dehalogenase: FSW04_20650.
* trans-1,3-Dichloropropene => trans-3-Chloro-2-propene-1-ol. trans-1,3-Dichloropropene + H2O <=> trans-3-Chloro-2-propene-1-ol + Hydrochloric acid (R05367, EC 3.8.1.5). Catalysed by haloalkane dehalogenase: FSW04_04390.
* trans-3-Chloro-2-propene-1-ol => trans-3-Chloroallyl aldehyde. trans-3-Chloro-2-propene-1-ol + NAD+ <=> trans-3-Chloroallyl aldehyde + NADH + H+ (R05233, EC 1.1.1.1). Catalysed by S-(hydroxymethyl)glutathione dehydrogenase / alcohol dehydrogenase: FSW04_07680; acetaldehyde dehydrogenase / alcohol dehydrogenase: adhE (FSW04_08115); alcohol dehydrogenase, propanol-preferring: FSW04_14505, adhP (FSW04_02400).
* trans-3-Chloroallyl aldehyde => trans-3-Chloroacrylic acid. trans-3-Chloroallyl aldehyde + H2O <=> trans-3-Chloroacrylic acid + 2 H+ (R05237, EC 1.2.1.3). Catalysed by aldehyde dehydrogenase (NAD+): FSW04_20445, FSW04_07100.
* cis-1,3-Dichloropropene => cis-3-Chloro-2-propene-1-ol. cis-1,3-Dichloropropene + H2O <=> cis-3-Chloro-2-propene-1-ol + Hydrochloric acid (R05368, EC 3.8.1.5). Catalysed by haloalkane dehalogenase: FSW04_04390.
* cis-3-Chloro-2-propene-1-ol => cis-3-Chloroallyl aldehyde. cis-3-Chloro-2-propene-1-ol + NAD+ <=> cis-3-Chloroallyl aldehyde + NADH + H+ (R05234, EC 1.1.1.1). Catalysed by S-(hydroxymethyl)glutathione dehydrogenase / alcohol dehydrogenase: FSW04_07680; acetaldehyde dehydrogenase / alcohol dehydrogenase: adhE; alcohol dehydrogenase, propanol-preferring: FSW04_14505, adhP.
* cis-3-Chloroallyl aldehyde => cis-3-Chloroacrylic acid. cis-3-Chloroallyl aldehyde + H2O <=> cis-3-Chloroacrylic acid + 2 H+ (R05238, EC 1.2.1.3). Catalysed by aldehyde dehydrogenase (NAD+): FSW04_20445, FSW04_07100.
